Propanoate metabolism in Paracoccidioides brasiliensis (strain ATCC MYA-826 / Pb01)
Subsystem of Path2Models BMID000000142134, a genome-scale metabolic model of Paracoccidioides brasiliensis (strain ATCC MYA-826 / Pb01). It holds 17 reactions and 14 genes.
The model assigns no subsystems; reactions are grouped by the KEGG pathway of their KEGG reaction, so a group may be only a fragment of its pathway. Arrows are two-way because the pipeline did not curate directions.

- CoA + acetoacetyl-CoA(4-) ⇌ 2 acetyl-CoA(4-) in the intracellular. Acetyl-CoA:acetyl-CoA C-acetyltransferase (EC 2.3.1.16, 2.3.1.9), encoded by PAAG_03447 or PAAG_07786. KEGG R00238.
- CoA + 3-oxopropanoate + NAD(+) ⇌ NADH(2-) + CO(2) + acetyl-CoA(4-) in the intracellular. 3-Oxopropanoate:NAD+ oxidoreductase (decarboxylating, CoA-acetylating) (EC 1.2.1.-, 1.2.1.18, 1.2.1.27), encoded by PAAG_07036. KEGG R00705.
- CO(2) + acetyl-CoA(4-) + NADPH ⇌ CoA + 3-oxopropanoate + NADP(+) in the intracellular. 3-Oxopropanoate:NADP+ oxidoreductase (decarboxylating, CoA-acetylating) (EC 1.2.1.-, 1.2.1.18), encoded by PAAG_07036. KEGG R00706.
- 3-oxopropanoate + L-glutamate ⇌ beta-alanine zwitterion + 2-oxoglutarate in the intracellular. beta-alanine:2-oxoglutarate aminotransferase (EC 2.6.1.19, 2.6.1.55), encoded by PAAG_00468. KEGG R00908.
- 3-oxopropanoate + L-alanine zwitterion ⇌ beta-alanine zwitterion + pyruvate in the intracellular. L-Alanine:3-oxopropanoate aminotransferase (EC 2.6.1.18), encoded by PAAG_00468. KEGG R00907.
- H(+) + malonyl-CoA(5-) + NADPH ⇌ CoA + 3-oxopropanoate + NADP(+) in the intracellular. 3-oxopropanoate:NADP+ oxidoreductase (CoA-malonylating) (EC 1.2.1.-, 1.2.1.18, 1.2.1.75), encoded by PAAG_07036. KEGG R00740.
- H(+) + malonyl-CoA(5-) + ADP + phosphate ⇌ acetyl-CoA(4-) + ATP + bicarbonate in the intracellular. Acetyl-CoA:carbon-dioxide ligase (ADP-forming) (EC 6.4.1.2), encoded by PAAG_08731. KEGG R00742.
- CoA + NAD(+) + (S)-methylmalonate semialdehyde ⇌ NADH(2-) + CO(2) + propionyl-CoA(4-) in the intracellular. (S)-Methylmalonate semialdehyde:NAD+ oxidoreductase (CoA-propanoylating) (EC 1.2.1.27), encoded by PAAG_07036. KEGG R00935.
- H(+) + NADH(2-) + (R)-methylmalonyl-CoA(5-) ⇌ CoA + NAD(+) + (S)-methylmalonate semialdehyde in the intracellular. 3-Oxopropanoate:NAD+ oxidoreductase (decarboxylating, CoA-acetylating) (EC 1.2.1.18), encoded by PAAG_07036. KEGG R03381.
- H(+) + AMP + propionyl-CoA(4-) ⇌ CoA + propanoyl-AMP(1-) in the intracellular. Propionyladenylate:CoA propionyltransferase (EC 6.2.1.1, 6.2.1.17), encoded by PAAG_08517 or PAAG_02653. KEGG R00926.
- H(+) + ATP + propionate ⇌ diphosphate(3-) + propanoyl-AMP(1-) in the intracellular. ATP:propanoate adenylyltransferase (EC 2.8.3.1, 6.2.1.1, 6.2.1.17), encoded by PAAG_08517 or PAAG_02653. KEGG R01354.
- H2O + acryloyl-CoA(4-) ⇌ 3-hydroxypropanoyl-CoA(4-) in the intracellular. 3-Hydroxypropionyl-CoA hydro-lyase (EC 4.2.1.116, 4.2.1.17), encoded by PAAG_06309. KEGG R03045.
- H(+) + CoA + 3-hydroxypropanoate ⇌ 3-hydroxypropanoyl-CoA(4-) + H2O in the intracellular. R03158 (EC 3.1.2.4), encoded by PAAG_02554. KEGG R03158.
- (2R,3S)-2-methylcitrate ⇌ (Z)-but-2-ene-1,2,3-tricarboxylate + H2O in the intracellular. 2-Hydroxybutane-1,2,3-tricarboxylate hydro-lyase (EC 4.2.1.79), encoded by PAAG_04559. KEGG R04424.
- ATP + propionate ⇌ propanoyl phosphate + ADP in the intracellular. ATP:propanoate phosphotransferase (EC 2.7.2.1, 2.7.2.15), encoded by PAAG_07180. KEGG R01353.
- ADP + phosphate + succinyl-CoA(5-) ⇌ CoA + succinate(2-) + ATP in the intracellular. Succinate:CoA ligase (ADP-forming) (EC 6.2.1.4, 6.2.1.5), encoded by PAAG_00417 or PAAG_01463 or PAAG_03040. KEGG R00405.
- H(+) + CoA + succinate(2-) + GTP ⇌ GDP(2-) + phosphate + succinyl-CoA(5-) in the intracellular. Succinate:CoA ligase (GDP-forming) (EC 6.2.1.4), encoded by PAAG_00417 or PAAG_01463 or PAAG_03040. KEGG R00432.